Organism: Calamus simplicifolius
Source: MapMan bin assignment (PLAZA 5.0)

Genes assigned to this bin (1):
- CALSI_Maker00046537

MapMan bin: Protein modification > cysteine disulfide formation > chloroplast > thiol-disulfide oxidoreductase (LTO1)
Identifier: 18.12.2.1
Parent bin: Protein modification > cysteine disulfide formation > chloroplast
